Succinyl-CoA degradation in Dictyocaulus viviparus

Class: Ketone metabolism. Proteins placed by automatic annotation (unreviewed entries).

Sub-pathway: acetoacetyl-CoA from succinyl-CoA
Step 1 of 1: 3-oxoacid CoA-transferase (EC 2.8.3.5). Genes: DICVIV_11293 (A0A0D8XDP4)
  a 3-oxo acid + succinyl-CoA = a 3-oxoacyl-CoA + succinate [RHEA:24564]
